# Ether lipid metabolism - Bos taurus (cow)
KEGG pathway bta00565
Organism: Bos taurus (cow) (Eukaryotes > Animals > Mammals > Artiodactyla)
Genes are placed on KEGG's reference pathway by orthology. The organism may not use every step.
Class: Metabolism > Lipid metabolism

Sulfoglycolipids biosynthesis, ceramide/1-alkyl-2-acylglycerol => sulfatide/seminolipid (module M00067, complete in this genome)
1. N-Acylsphingosine => Galactosylceramide. UDP-alpha-D-galactose + N-Acylsphingosine <=> UDP + Galactosylceramide (R01500, EC 2.4.1.47). Catalysed by ceramide galactosyltransferase: UGT8 (281566).
2. Galactosylceramide => Sulfatide. 3'-Phosphoadenylyl sulfate + Galactosylceramide <=> Adenosine 3',5'-bisphosphate + Sulfatide (R04017, EC 2.8.2.11). Catalysed by galactosylceramide sulfotransferase: 101906447, GAL3ST1 (513295).
3. New starting compound: 1-Alkyl-2-acylglycerol => Galactosyl-1-alkyl-2-acylglycerol. 1-Alkyl-2-acylglycerol + UDP-alpha-D-galactose <=> Galactosyl-1-alkyl-2-acylglycerol + UDP (R10804, EC 2.4.1.47). Catalysed by ceramide galactosyltransferase: UGT8.
4. Galactosyl-1-alkyl-2-acylglycerol => Seminolipid. 3'-Phosphoadenylyl sulfate + Galactosyl-1-alkyl-2-acylglycerol <=> Adenosine 3',5'-bisphosphate + Seminolipid (R10805, EC 2.8.2.11). Catalysed by galactosylceramide sulfotransferase: 101906447, GAL3ST1.

Further reactions
  1-(1-Alkenyl)-sn-glycero-3-phosphocholine => sn-Glycero-3-phosphocholine. 1-(1-Alkenyl)-sn-glycero-3-phosphocholine + H2O <=> Aldehyde + sn-Glycero-3-phosphocholine (R02745, EC 3.3.2.2). Catalysed by alkenylglycerophosphocholine hydrolase: TMEM86B (518466), TMEM86A (532018).
  sn-Glycero-3-phosphoethanolamine => 1-(1-Alkenyl)-sn-glycero-3-phosphoethanolamine. 1-(1-Alkenyl)-sn-glycero-3-phosphoethanolamine + H2O <=> Aldehyde + sn-Glycero-3-phosphoethanolamine (R03415, EC 3.3.2.2). Catalysed by alkenylglycerophosphocholine hydrolase: TMEM86B, TMEM86A.
  1-(1-Alkenyl)-sn-glycero-3-phosphoethanolamine => O-1-Alk-1-enyl-2-acyl-sn-glycero-3-phosphoethanolamine. Acyl-CoA + 1-(1-Alkenyl)-sn-glycero-3-phosphoethanolamine <=> CoA + O-1-Alk-1-enyl-2-acyl-sn-glycero-3-phosphoethanolamine (R04413, EC 2.3.1.121). Catalysed by lysophospholipid acyltransferase: LPCAT4 (510842).
  O-1-Alk-1-enyl-2-acyl-sn-glycero-3-phosphoethanolamine => 1-(1-Alkenyl)-sn-glycero-3-phosphoethanolamine. O-1-Alk-1-enyl-2-acyl-sn-glycero-3-phosphoethanolamine + H2O <=> 1-(1-Alkenyl)-sn-glycero-3-phosphoethanolamine + Carboxylate (R07379, EC 3.1.1.4). Catalysed by secretory phospholipase A2: PLA2G12B (100337447), 112443425, PLA2G1B (282457), PLA2G2D1 (494318), PLA2G2D4 (503625), PLA2G2C (504978), PLA2G2E (506243), PLA2G2A (507201), PLA2G2A (521383), PLA2G12A (527214), PLA2G3 (527631), PLA2G2F (541294), 613966, PLA2G5 (614911), 615045; phospholipase B1, membrane-associated: PLB1 (506508); cytosolic phospholipase A2: PLA2G4B (505485), PLA2G4F (522866), PLA2G4A (525072), PLA2G4E (526364), PLA2G4D (531209); calcium-independent phospholipase A2: PLA2G6 (535381); HRAS-like suppressor 3: 100336631, PLA2G16 (506802), 614402, 618367.
  1-(1-Alkenyl)-sn-glycero-3-phosphoethanolamine => 1-(1-Alkenyl)-sn-glycerol. 1-(1-Alkenyl)-sn-glycero-3-phosphoethanolamine + H2O <=> 1-(1-Alkenyl)-sn-glycerol + Ethanolamine phosphate (R07380, EC 3.1.4.-). Catalysed by ectonucleotide pyrophosphatase/phosphodiesterase family member 6: ENPP6 (537431).
  1-(1-Alkenyl)-sn-glycero-3-phosphoethanolamine => 1-(1-Alkenyl)-sn-glycero-3-phosphate. 1-(1-Alkenyl)-sn-glycero-3-phosphoethanolamine + H2O <=> 1-(1-Alkenyl)-sn-glycero-3-phosphate + Ethanolamine (R07388, EC 3.1.4.39). Catalysed by ectonucleotide pyrophosphatase/phosphodiesterase family member 2: ENPP2 (532663); lysophospholipase D: GDPD1 (615890), GDPD3 (767913).
  O-1-Alk-1-enyl-2-acyl-sn-glycero-3-phosphoethanolamine <=> 1-Alkenyl-2-acylglycerol. O-1-Alk-1-enyl-2-acyl-sn-glycero-3-phosphoethanolamine + CMP <=> 1-Alkenyl-2-acylglycerol + CDP-ethanolamine (R07384, EC 2.7.8.1). Catalysed by ethanolaminephosphotransferase: SELENOI (506381); choline/ethanolamine phosphotransferase: CEPT1 (504650).
  O-1-Alk-1-enyl-2-acyl-sn-glycero-3-phosphoethanolamine => 2-Acyl-1-(1-alkenyl)-sn-glycero-3-phosphate. O-1-Alk-1-enyl-2-acyl-sn-glycero-3-phosphoethanolamine + H2O <=> 2-Acyl-1-(1-alkenyl)-sn-glycero-3-phosphate + Ethanolamine (R07385, EC 3.1.4.4). Catalysed by phospholipase D1/2: PLD1 (514554), PLD2 (522159); phospholipase D3/4: PLD3 (613932), PLD4 (789315).
  1-Alkyl-2-acetyl-sn-glycerol => 2-Acetyl-1-alkyl-sn-glycero-3-phosphocholine. CDP-choline + 1-Alkyl-2-acetyl-sn-glycerol <=> CMP + 2-Acetyl-1-alkyl-sn-glycero-3-phosphocholine (R04321, EC 2.7.8.2). Catalysed by diacylglycerol cholinephosphotransferase: CHPT1 (511291); choline/ethanolamine phosphotransferase: CEPT1.
  2-Acetyl-1-alkyl-sn-glycero-3-phosphocholine => 1-Organyl-2-lyso-sn-glycero-3-phosphocholine. 2-Acetyl-1-alkyl-sn-glycero-3-phosphocholine + H2O <=> 1-Organyl-2-lyso-sn-glycero-3-phosphocholine + Acetate (R04452, EC 3.1.1.47). Catalysed by platelet-activating factor acetylhydrolase: PAFAH2 (282299), PLA2G7 (282311); platelet-activating factor acetylhydrolase IB subunit alpha: PAFAH1B1 (282513); platelet-activating factor acetylhydrolase IB subunit beta/gamma: PAFAH1B2 (282514), PAFAH1B3 (282515).
  1-Organyl-2-lyso-sn-glycero-3-phosphocholine => 2-Acetyl-1-alkyl-sn-glycero-3-phosphocholine. Acetyl-CoA + 1-Organyl-2-lyso-sn-glycero-3-phosphocholine <=> CoA + 2-Acetyl-1-alkyl-sn-glycero-3-phosphocholine (R03437, EC 2.3.1.67). Catalysed by lysophosphatidylcholine acyltransferase / lyso-PAF acetyltransferase: LPCAT2 (514646), LPCAT1 (788450); lysophospholipid acyltransferase: LPCAT4.
  1-Organyl-2-lyso-sn-glycero-3-phosphocholine => 1-Radyl-2-acyl-sn-glycero-3-phosphocholine. Acyl-CoA + 1-Organyl-2-lyso-sn-glycero-3-phosphocholine <=> CoA + 1-Radyl-2-acyl-sn-glycero-3-phosphocholine (R03438, EC 2.3.1.23). Catalysed by lysophosphatidylcholine acyltransferase / lyso-PAF acetyltransferase: LPCAT2, LPCAT1.
  1-Radyl-2-acyl-sn-glycero-3-phosphocholine => 1-Organyl-2-lyso-sn-glycero-3-phosphocholine. 1-Radyl-2-acyl-sn-glycero-3-phosphocholine + H2O <=> 1-Organyl-2-lyso-sn-glycero-3-phosphocholine + Carboxylate (R07387, EC 3.1.1.4). Catalysed by secretory phospholipase A2: PLA2G12B, 112443425, PLA2G1B, PLA2G2D1, PLA2G2D4, PLA2G2C, PLA2G2E, PLA2G2A, PLA2G12A, PLA2G3, PLA2G2F, 613966, PLA2G5, 615045; phospholipase B1, membrane-associated: PLB1; cytosolic phospholipase A2: PLA2G4B, PLA2G4F, PLA2G4A, PLA2G4E, PLA2G4D; calcium-independent phospholipase A2: PLA2G6; HRAS-like suppressor 3: 100336631, PLA2G16, 614402, 618367.
  2-Acyl-1-alkyl-sn-glycero-3-phosphate => 1-Alkyl-2-acylglycerol. 2-Acyl-1-alkyl-sn-glycero-3-phosphate + H2O <=> 1-Alkyl-2-acylglycerol + Orthophosphate (R04162, EC 3.1.3.4). Catalysed by phospholipid phosphatase: 101905992, PLPP2 (504545), PLPP1 (617172), PLPP3 (617707).
  1-Alkyl-2-acylglycerol => 1-Alkyl-2-acylglycerophosphoethanolamine. CDP-ethanolamine + 1-Alkyl-2-acylglycerol <=> CMP + 1-Alkyl-2-acylglycerophosphoethanolamine (R06364, EC 2.7.8.1). Catalysed by ethanolaminephosphotransferase: SELENOI; choline/ethanolamine phosphotransferase: CEPT1.
  1-Alkyl-2-acylglycerophosphoethanolamine => O-1-Alk-1-enyl-2-acyl-sn-glycero-3-phosphoethanolamine. 1-Alkyl-2-acylglycerophosphoethanolamine + 2 Ferrocytochrome b5 + Oxygen + 2 H+ <=> O-1-Alk-1-enyl-2-acyl-sn-glycero-3-phosphoethanolamine + 2 Ferricytochrome b5 + 2 H2O (R04571, EC 1.14.19.77). Catalysed by plasmanylethanolamine desaturase: PEDS1 (507694).
  1-Alkyl-2-acylglycerol => 1-Radyl-2-acyl-sn-glycero-3-phosphocholine. 1-Alkyl-2-acylglycerol + CDP-choline <=> 1-Radyl-2-acyl-sn-glycero-3-phosphocholine + CMP (R07389, EC 2.7.8.2). Catalysed by diacylglycerol cholinephosphotransferase: CHPT1; choline/ethanolamine phosphotransferase: CEPT1.
  Acylglycerone phosphate => O-Alkylglycerone phosphate. Acylglycerone phosphate + Long-chain alcohol <=> O-Alkylglycerone phosphate + Long-chain acid anion (R04311, EC 2.5.1.26). Catalysed by alkyldihydroxyacetonephosphate synthase: AGPS (613679).

Compounds on the reference map, across all species
sn-Glycero-3-phosphocholine; Plasmenylcholine; sn-Glycero-3-phosphoethanolamine; 2-Acetyl-1-alkyl-sn-glycero-3-phosphate; 1-Alkyl-sn-glycerol; 1-Alkyl-2-acylglycerol; Acylglycerone phosphate; 1-Alkenyl-2-acylglycerol; O-Alkylglycerone phosphate; 1-Alkyl-2-acetyl-sn-glycerol; 1-Alkyl-sn-glycero-3-phosphate; 1-Organyl-2-lyso-sn-glycero-3-phosphocholine; 1-O-Alkyl-2-acetyl-3-acyl-sn-glycerol; 1-Alkyl-2-acylglycerophosphoethanolamine; 1-(1-Alkenyl)-sn-glycero-3-phosphocholine; 2-Acetyl-1-alkyl-sn-glycero-3-phosphocholine; 1-(1-Alkenyl)-sn-glycero-3-phosphoethanolamine; O-1-Alk-1-enyl-2-acyl-sn-glycero-3-phosphoethanolamine; 1-Radyl-2-acyl-sn-glycero-3-phosphocholine; 2-Acyl-1-alkyl-sn-glycero-3-phosphate; 1-(1-Alkenyl)-sn-glycerol; 1-(1-Alkenyl)-sn-glycero-3-phosphate; 2-Acyl-1-(1-alkenyl)-sn-glycero-3-phosphate; Seminolipid; Galactosyl-1-alkyl-2-acylglycerol

Modules complete in this genome
  Sulfoglycolipids biosynthesis, ceramide/1-alkyl-2-acylglycerol => sulfatide/seminolipid (M00067)

Related pathways
  Glycerophospholipid metabolism

References
  Nagan N and Zoeller RA. Plasmalogens: biosynthesis and functions. Prog Lipid Res 40:199-229 (2001) doi:10.1016/S0163-7827(01)00003-0
  Montrucchio G et al. Role of platelet-activating factor in cardiovascular pathophysiology. Physiol Rev 80:1669-99 (2000) doi:10.1152/physrev.2000.80.4.1669
  Sakagami H et al. Biochemical and molecular characterization of a novel choline-specific glycerophosphodiester phosphodiesterase belonging to the nucleotide pyrophosphatase/phosphodiesterase family. J Biol Chem 280:23084-93 (2005) doi:10.1074/jbc.M413438200
